D-tagatose 6-phosphate degradation in Paenibacillus aquistagni

Class: Carbohydrate metabolism. Proteins placed by automatic annotation (unreviewed entries).

Sub-pathway: D-glyceraldehyde 3-phosphate and glycerone phosphate from D-tagatose 6-phosphate
Step 1 of 2: tagatose-6-phosphate kinase (EC 2.7.1.144). Genes: SAMN06295960_3316 (A0A1X7LDJ2), SAMN06295960_3421 (A0A1X7LGD2)
  D-tagatofuranose 6-phosphate + ATP = D-tagatofuranose 1,6-bisphosphate + ADP + H(+) [RHEA:12420]
